Phenylacetate degradation in Oryzihumus leptocrescens

Class: Aromatic compound metabolism. Proteins placed by automatic annotation (unreviewed entries).

Member: phenylacetate--CoA ligase (EC 6.2.1.30). Genes: FB474_3552 (A0A542Z8Z5)
  2-phenylacetate + ATP + CoA = phenylacetyl-CoA + AMP + diphosphate [RHEA:20956]
